# Amino acid metabolism > biosynthesis > serine family > glycine

Organism: Brachypodium distachyon
Source: MapMan bin assignment (PLAZA 5.0)

Amino acid metabolism > biosynthesis > serine family > glycine > serine hydroxymethyltransferase (SHM) (3):
- LOC100839382 (serine hydroxymethyltransferase 7)
- LOC100825964 (serine hydroxymethyltransferase 4)
- LOC100825645 (serine hydroxymethyltransferase 4)

Identifier: 4.1.4.3
Parent bin: Amino acid metabolism > biosynthesis > serine family
Child terms with annotated genes: Amino acid metabolism > biosynthesis > serine family > glycine > serine hydroxymethyltransferase (SHM) (3)
